EMBL GEMs Novosphingobium naphthalenivorans NBRC 102051: Transport, Outer Membrane Porin
Organism: Novosphingobium naphthalenivorans NBRC 102051
80 reactions and 4 genes.
The model file names no subsystems; reactions are grouped by the subsystem or pathway that their identifiers have in BiGG, VMH, KEGG or MetaCyc, so a group may be only a fragment of its pathway.

1. LalaDgluMdap (tripeptide) transport via diffusion (extracellular to periplasm)
   L-alanine-D-glutamate-meso-2,6-diaminoheptanedioate [extracellular space] <-> L-alanine-D-glutamate-meso-2,6-diaminoheptanedioate [periplasm]

2. LalaDgluMdapDala (pentapeptide) transport via diffusion (extracellular to periplasm)
   L-alanine-D-glutamate-meso-2,6-diaminoheptanedioate-D-alanine [extracellular space] <-> L-alanine-D-glutamate-meso-2,6-diaminoheptanedioate-D-alanine [periplasm]

3. Acetate transport via diffusion (extracellular to periplasm)
   Acetate [extracellular space] <-> Acetate [periplasm]
   Genes: WP_067732260.1

4. Adenine transport via diffusion (extracellular to periplasm)
   Adenine [extracellular space] <-> Adenine [periplasm]

5. Alpha-ketoglutarate transport via diffusion (extracellular to periplasm)
   2-Oxoglutarate [extracellular space] <-> 2-Oxoglutarate [periplasm]

6. D-alanyl-D-alanine (DalaDala) transport via diffusion (extracellular to periplasm)
   D-Alanyl-D-alanine [extracellular space] <-> D-Alanyl-D-alanine [periplasm]

7. AMP transport via diffusion (extracellular to periplasm)
   AMP [extracellular space] <-> AMP [periplasm]

8. L-arginine transport via diffusion (extracellular to periplasm)
   L-Arginine [extracellular space] <-> L-Arginine [periplasm]

9. Arsenite transport via diffusion (extracellular to periplasm)
   Arsenite [extracellular space] <-> Arsenite [periplasm]

10. L-aspartate transport via diffusion (extracellular to periplasm)
   L-Aspartate [extracellular space] <-> L-Aspartate [periplasm]

11. Butyrate transport via diffusion (extracellular to periplasm)
   Butyrate (n-C4:0) [extracellular space] <-> Butyrate (n-C4:0) [periplasm]
   Genes: WP_067732260.1

12. Calcium (Ca+2) transport via diffusion (extracellular to periplasm), EC 3.6.3.8
   Calcium [extracellular space] <-> Calcium [periplasm]
   Genes: WP_067732260.1

13. Cadmium (Cd+2) transport via diffusion (extracellular to periplasm)
   Cadmium [extracellular space] <-> Cadmium [periplasm]
   Genes: WP_067732260.1

14. Chloride (Cl-1) transport via diffusion (extracellular to periplasm)
   Chloride [extracellular space] <-> Chloride [periplasm]
   Genes: WP_067732260.1

15. CMP transport via diffusion (extracellular to periplasm)
   CMP [extracellular space] <-> CMP [periplasm]

16. CO2 transport via diffusion (extracellular to periplasm)
   CO2 [extracellular space] <-> CO2 [periplasm]
   Genes: WP_067732260.1

17. Cobalt (Co+2) transport via diffusion (extracellular to periplasm)
   Co2+ [extracellular space] <-> Co2+ [periplasm]
   Genes: WP_067732260.1

18. Copper (Cu+2) transport via diffusion (extracellular to periplasm)
   Cu2+ [extracellular space] <-> Cu2+ [periplasm]
   Genes: WP_067732260.1

19. Copper (Cu+1) transport via diffusion (extracellular to periplasm)
   Cu+ [extracellular space] <-> Cu+ [periplasm]
   Genes: WP_067732260.1

20. DAMP transport via diffusion (extracellular to periplasm)
   DAMP [extracellular space] <-> DAMP [periplasm]

21. D-arabinose transport via diffusion (extracellular to periplasm)
   D Arabinose [extracellular space] <-> D Arabinose [periplasm]
   Genes: WP_067737799.1

22. Decanoate transport via diffusion (extracellular to periplasm)
   Decanoate (n-C10:0) [extracellular space] <-> Decanoate (n-C10:0) [periplasm]

23. DCMP transport via diffusion (extracellular to periplasm)
   DCMP [extracellular space] <-> DCMP [periplasm]

24. DGMP transport via diffusion (extracellular to periplasm)
   DGMP [extracellular space] <-> DGMP [periplasm]

25. DTMP transport via diffusion (extracellular to periplasm)
   DTMP [extracellular space] <-> DTMP [periplasm]

26. Ethanol transport via diffusion (extracellular to periplasm)
   Ethanol [extracellular space] <-> Ethanol [periplasm]
   Genes: WP_067732260.1

27. Iron (II) transport via diffusion (extracellular to periplasm)
   Fe2+ [extracellular space] <-> Fe2+ [periplasm]
   Genes: WP_067732260.1

28. Iron (III) transport via diffusion (extracellular to periplasm)
   Fe3+ [extracellular space] <-> Fe3+ [periplasm]
   Genes: WP_067732260.1

29. Formamide transport via diffusion extracellular to periplasm
   Formamide [extracellular space] <-> Formamide [periplasm]

30. Formate transport via diffusion (extracellular to periplasm)
   Formate [extracellular space] <-> Formate [periplasm]
   Genes: WP_067732260.1

31. D-fructose transport via diffusion (extracellular to periplasm)
   D-Fructose [extracellular space] <-> D-Fructose [periplasm]

32. Fumarate transport via diffusion (extracellular to periplasm)
   Fumarate [extracellular space] <-> Fumarate [periplasm]

33. Glycerophoglycerol transport via diffusion (extracellular to periplasm)
   Glycerophosphoglycerol [extracellular space] <-> Glycerophosphoglycerol [periplasm]

34. D-galactose transport via diffusion (extracellular to periplasm)
   D-Galactose [extracellular space] <-> D-Galactose [periplasm]

35. D-galacturonate transport via diffusion (extracellular to periplasm)
   D-Galacturonate [extracellular space] <-> D-Galacturonate [periplasm]
   Genes: WP_067732260.1

36. D-glucuronat transport via diffusion (extracellular to periplasm)
   D-Glucuronate [extracellular space] <-> D-Glucuronate [periplasm]
   Genes: WP_067732260.1

37. Glycerol transport via diffusion (extracellular to periplasm)
   Glycerol [extracellular space] <-> Glycerol [periplasm]
   Genes: WP_067732260.1

38. GMP transport via diffusion (extracellular to periplasm)
   GMP [extracellular space] <-> GMP [periplasm]

39. Guanosine transport via diffusion (extracellular to periplasm)
   Guanosine [extracellular space] <-> Guanosine [periplasm]

40. H2O transport via diffusion (extracellular to periplasm)
   H2O [extracellular space] <-> H2O [periplasm]
   Genes: WP_067732260.1 or WP_067732478.1 or WP_084384755.1 (can also be spontaneous)

41. H2s transport via diffusion (extracellular to periplasm)
   Hydrogen sulfide [extracellular space] <-> Hydrogen sulfide [periplasm]

42. Hydrogen transport via diffusion (extracellular to periplasm)
   H2 [extracellular space] <-> H2 [periplasm]
   Genes: WP_067732260.1

43. Mercury (Hg+2) transport via diffusion (extracellular to periplasm)
   Hg2+ [extracellular space] <-> Hg2+ [periplasm]

44. Proton transport via diffusion (extracellular to periplasm)
   H+ [extracellular space] <-> H+ [periplasm]
   Genes: WP_067732260.1

45. Hexanoate transport via diffusion (extracellular to periplasm)
   Hexanoate (n-C6:0) [extracellular space] <-> Hexanoate (n-C6:0) [periplasm]

46. Hypoxanthine transport via diffusion (extracellular to periplasm)
   Hypoxanthine [extracellular space] <-> Hypoxanthine [periplasm]
   Genes: WP_067732260.1

47. L-isoleucine transport via diffusion (extracellular to periplasm)
   L-Isoleucine [extracellular space] <-> L-Isoleucine [periplasm]
   Genes: WP_067732260.1

48. IMP transport via diffusion (extracellular to periplasm)
   IMP [extracellular space] <-> IMP [periplasm]

49. Potassium transport via diffusion (extracellular to periplasm)
   Potassium [extracellular space] <-> Potassium [periplasm]
   Genes: WP_067732260.1

50. L-alanyl-D-glutamate transport via diffusion (extracellular to periplasm)
   L-alanine-D-glutamate [extracellular space] <-> L-alanine-D-glutamate [periplasm]

51. L-alanyl-L-glutamate transport via diffusion (extracellular to periplasm)
   L-alanine-L-glutamate [extracellular space] <-> L-alanine-L-glutamate [periplasm]

52. L-leucine transport via diffusion (extracellular to periplasm)
   L-Leucine [extracellular space] <-> L-Leucine [periplasm]
   Genes: WP_067732260.1

53. D-Malate transport via diffusion (extracellular to periplasm)
   D-Malate [extracellular space] <-> D-Malate [periplasm]

54. Malate transport via diffusion (extracellular to periplasm)
   L-Malate [extracellular space] <-> L-Malate [periplasm]

55. Methanol transport via diffusion (extracellular to periplasm)
   Methanol [extracellular space] <-> Methanol [periplasm]
   Genes: WP_067732260.1

56. Magnesium (Mg+2) transport via diffusion (extracellular to periplasm)
   Magnesium [extracellular space] <-> Magnesium [periplasm]
   Genes: WP_067732260.1

57. Manganese (Mn+2) transport via diffusion (extracellular to periplasm)
   Mn2+ [extracellular space] <-> Mn2+ [periplasm]
   Genes: WP_067732260.1

58. Molybdate transport via diffusion (extracellular to periplasm)
   Molybdate [extracellular space] <-> Molybdate [periplasm]
   Genes: WP_067732260.1

59. Sodium transport via diffusion (extracellular to periplasm)
   Sodium [extracellular space] <-> Sodium [periplasm]
   Genes: WP_067732260.1

60. Ammonia transport via diffusion (extracellular to periplasm)
   Ammonium [extracellular space] <-> Ammonium [periplasm]
   Genes: WP_067732260.1 (can also be spontaneous)

61. Nickel transport via diffusion (extracellular to periplasm)
   Nickel [extracellular space] <-> Nickel [periplasm]
   Genes: WP_067732260.1

62. Nitrite transport via diffusion (extracellular to periplasm)
   Nitrite [extracellular space] <-> Nitrite [periplasm]
   Genes: WP_067732260.1

63. Nitrate transport via diffusion (extracellular to periplasm)
   Nitrate [extracellular space] <-> Nitrate [periplasm]
   Genes: WP_067732260.1

64. Oxaloacetate transport via diffusion extracellular to periplasm, EC 5.3.2.2
   Oxaloacetate [extracellular space] <-> Oxaloacetate [periplasm]

65. Octanoate transport via diffusion (extracellular to periplasm)
   Octanoate (n-C8:0) [extracellular space] <-> Octanoate (n-C8:0) [periplasm]

66. Orotate transport via diffusion (extracellular to periplasm)
   Orotate [extracellular space] <-> Orotate [periplasm]

67. Phosphate transport via diffusion (extracellular to periplasm)
   Phosphate [extracellular space] <-> Phosphate [periplasm]
   Genes: WP_067732260.1

68. Propionate transport via diffusion
   Propionate (n-C3:0) [extracellular space] <-> Propionate (n-C3:0) [periplasm]
   Genes: WP_067732260.1

69. L-Prolinylglycine transport via diffusion (extracellular to periplasm)
   L-Prolinylglycine [extracellular space] <-> L-Prolinylglycine [periplasm]

70. Pyruvate transport via diffusion (extracellular to periplasm)
   Pyruvate [extracellular space] <-> Pyruvate [periplasm]
   Genes: WP_067732260.1

71. Sulfite transport via diffusion (extracellular to periplasm)
   Sulfite [extracellular space] <-> Sulfite [periplasm]
   Genes: WP_067732260.1

72. Sulfate transport via diffusion (extracellular to periplasm)
   Sulfate [extracellular space] <-> Sulfate [periplasm]
   Genes: WP_067732260.1

73. Succinate transport via diffusion (extracellular to periplasm)
   Succinate [extracellular space] <-> Succinate [periplasm]

74. Taurine transport via diffusion (extracellular to periplasm)
   Taurine [extracellular space] <-> Taurine [periplasm]
   Genes: WP_067732260.1

75. Thiosulfate transport via diffusion (extracellular to periplasm)
   Thiosulfate [extracellular space] <-> Thiosulfate [periplasm]
   Genes: WP_067732260.1

76. UMP transport via diffusion (extracellular to periplasm)
   UMP [extracellular space] <-> UMP [periplasm]

77. L-valine transport via diffusion (extracellular to periplasm)
   L-Valine [extracellular space] <-> L-Valine [periplasm]
   Genes: WP_067732260.1

78. XMP transport via diffusion (extracellular to periplasm)
   Xanthosine 5'-phosphate [extracellular space] <-> Xanthosine 5'-phosphate [periplasm]

79. Xanthosine transport via diffusion (extracellular to periplasm)
   Xanthosine [extracellular space] <-> Xanthosine [periplasm]

80. Zinc (Zn+2) transport via diffusion (extracellular to periplasm)
   Zinc [extracellular space] <-> Zinc [periplasm]
   Genes: WP_067732260.1

Genes: WP_067732260.1, WP_067737799.1, WP_067732478.1, WP_084384755.1